Steroid degradation - Acidianus manzaensis
KEGG pathway aman00984
Organism: Acidianus manzaensis (Prokaryotes > Archaea > Thermoproteota > Acidianus)
Derived from the reference map by orthology, which does not show that the pathway is active here.
Class: Metabolism > Xenobiotics biodegradation and metabolism

## Reactions
  3-[(3aS,4S,5R,7aS)-5-Hydroxy-7a-methyl-1-oxooctahydro-1H-inden-4-yl]-3-oxopropanoyl-CoA => Acetyl-CoA + (3aS,4S,5R,7aS)-5-Hydroxy-7a-methyl-1-oxooctahydro-1H-indene-4-carboxyl-CoA. 3-[(3aS,4S,5R,7aS)-5-Hydroxy-7a-methyl-1-oxooctahydro-1H-inden-4-yl]-3-oxopropanoyl-CoA + CoA <=> (3aS,4S,5R,7aS)-5-Hydroxy-7a-methyl-1-oxooctahydro-1H-indene-4-carboxyl-CoA + Acetyl-CoA (R13479, EC 2.3.1.16). Catalysed by acetyl-CoA acyltransferase: B6F84_05450.
  9-Carboxy-6-methyl-3,7-dioxononanoyl-CoA => Acetyl-CoA + 7-Carboxy-4-methyl-5-oxoheptanoyl-CoA. 9-Carboxy-6-methyl-3,7-dioxononanoyl-CoA + CoA <=> 7-Carboxy-4-methyl-5-oxoheptanoyl-CoA + Acetyl-CoA (R13483, EC 2.3.1.16). Catalysed by acetyl-CoA acyltransferase: B6F84_05450.
  3,24-Dioxocholest-4-en-26-oyl-CoA => Propanoyl-CoA + 3-Oxochol-4-en-24-oyl-CoA. 3,24-Dioxocholest-4-en-26-oyl-CoA + CoA <=> 3-Oxochol-4-en-24-oyl-CoA + Propanoyl-CoA (R13467, EC 2.3.1.16). Catalysed by acetyl-CoA acyltransferase: B6F84_05450.
  3,22-Dioxochol-4-en-24-oyl-CoA => Acetyl-CoA + 3-Oxopregnene-20-carboxyl-CoA. 3,22-Dioxochol-4-en-24-oyl-CoA + CoA <=> 3-Oxopregnene-20-carboxyl-CoA + Acetyl-CoA (R13471, EC 2.3.1.16). Catalysed by acetyl-CoA acyltransferase: B6F84_05450.
